Complex: Predicted complex TRR1-TRR2
Organism: Saccharomyces cerevisiae S288C
Complex Portal accession: CPX-27107

Components:
- TRR1 (Thioredoxin reductase 1, UniProt P29509)
- TRR2 (Thioredoxin reductase 2, mitochondrial, UniProt P38816)

Evidence: machine learning method evidence used in automatic assertion (ECO:0008004)